A KEGG organism pathway
Organism: Leptospira interrogans serovar Copenhageni (Prokaryotes > Bacteria > Spirochaetota > Leptospira)
Derived from the reference map by orthology, which does not show that the pathway is active here.

## Genes
* mraY (LIC_11866): phospho-N-acetylmuramoyl-pentapeptide-transferase [K01000; EC 2.7.8.13]
* alr (LIC_20241): alanine racemase [K01775; EC 5.1.1.1]
* ddl (LIC_11304): d-alanine--d-alanine ligase [K01921; EC 6.3.2.4]
* ddlA (LIC_11855): d-alanine-d-alanine ligase [K01921; EC 6.3.2.4]
* murF (LIC_12291): UDP-N-acetylmuramyl pentapeptide synthase [K01929; EC 6.3.2.10]
* murG (LIC_11864): UDP-N-acetylglucosamine:LPS N-acetylglucosamine transferase [K02563; EC 2.4.1.227]

This pathway is Vancomycin resistance - Leptospira interrogans serovar Copenhageni.
KEGG pathway lic01502
Class: Human Diseases > Drug resistance: antimicrobial
